One subsystem of EMBL GEMs Sphingomonas mucosissima DSM 17494, a genome-scale metabolic model of Sphingomonas mucosissima DSM 17494: 53 reactions and 33 genes.
The model file names no subsystems; reactions are grouped by the subsystem or pathway that their identifiers have in BiGG, VMH, KEGG or MetaCyc, so a group may be only a fragment of its pathway.

1. Acyl-CoA dehydrogenase (butanoyl-CoA), EC 1.3.99.3
   Butanoyl-CoA + FAD <-> Crotonoyl-CoA + FADH2  (cytosol)
   Genes: WP_088332933.1 or WP_088333159.1 or WP_088333841.1 or WP_088334168.1 or WP_088334490.1 or WP_088334493.1 or WP_088334863.1

2. 3-hydroxyacyl-CoA dehydratase (3-hydroxybutanoyl-CoA), EC 4.2.1.55
   (S)-3-Hydroxybutanoyl-CoA <-> Crotonoyl-CoA + H2O  (cytosol)
   Genes: WP_088331330.1 or WP_088332282.1 or WP_088332322.1 or WP_088332981.1 or WP_088334280.1 or WP_088334749.1 or WP_088334867.1

3. Acyl-CoA dehydrogenase (hexanoyl-CoA), EC 1.3.99.3
   FAD + Hexanoyl-CoA (n-C6:0CoA) <-> FADH2 + Trans-Hex-2-enoyl-CoA  (cytosol)
   Genes: WP_088332933.1 or WP_088333159.1 or WP_088333841.1 or WP_088334168.1 or WP_088334490.1 or WP_088334493.1 or WP_088334863.1

4. 3-hydroxyacyl-CoA dehydratase (3-hydroxyhexanoyl-CoA), EC 4.2.1.74
   (S)-3-Hydroxyhexanoyl-CoA <-> H2O + Trans-Hex-2-enoyl-CoA  (cytosol)
   Genes: WP_088332282.1 or WP_088332322.1 or WP_088332981.1 or WP_088334280.1 or WP_088334749.1 or WP_088334867.1

5. Acyl-CoA dehydrogenase (octanoyl-CoA), EC 1.3.99.3
   FAD + Octanoyl-CoA (n-C8:0CoA) <-> FADH2 + Trans-Oct-2-enoyl-CoA  (cytosol)
   Genes: WP_088332933.1 or WP_088333159.1 or WP_088333841.1 or WP_088334168.1 or WP_088334490.1 or WP_088334493.1

6. 3-hydroxyacyl-CoA dehydratase (3-hydroxyoctanoyl-CoA), EC 4.2.1.74
   (S)-3-Hydroxyoctanoyl-CoA <-> H2O + Trans-Oct-2-enoyl-CoA  (cytosol)
   Genes: WP_088332282.1 or WP_088332322.1 or WP_088332981.1 or WP_088334280.1 or WP_088334749.1 or WP_088334867.1

7. Acyl-CoA dehydrogenase (dodecanoyl-CoA), EC 1.3.99.3
   Dodecanoyl-CoA (n-C12:0CoA) + FAD -> Trans-Dodec-2-enoyl-CoA + FADH2  (cytosol)
   Genes: WP_088332933.1 or WP_088333159.1 or WP_088333841.1 or WP_088334168.1 or WP_088334490.1 or WP_088334493.1

8. 3-hydroxyacyl-CoA dehydratase (3-hydroxydodecanoyl-CoA), EC 4.2.1.74
   (S)-3-Hydroxydodecanoyl-CoA <-> Trans-Dodec-2-enoyl-CoA + H2O  (cytosol)
   Genes: WP_088332282.1 or WP_088332322.1 or WP_088332981.1 or WP_088334280.1 or WP_088334749.1 or WP_088334867.1

9. Acyl-CoA dehydrogenase (tetradecanoyl-CoA), EC 1.3.99.3
   FAD + Tetradecanoyl-CoA (n-C14:0CoA) <-> FADH2 + Trans-Tetradec-2-enoyl-CoA  (cytosol)
   Genes: WP_088332933.1 or WP_088333159.1 or WP_088333841.1 or WP_088334168.1 or WP_088334490.1 or WP_088334493.1

10. 3-cis-2-trans-enoyl-CoA isomerase, EC 5.3.3.8
   Tetradecenoyl-CoA (n-C14:1CoA) <-> Trans-Tetradec-2-enoyl-CoA  (cytosol)
   Genes: WP_088332282.1 or WP_088332322.1 or WP_088332981.1 or WP_088333942.1 or WP_088334280.1 or WP_088334749.1

11. 3-hydroxyacyl-CoA dehydratase (3-hydroxytetradecanoyl-CoA), EC 4.2.1.74
   (S)-3-Hydroxytetradecanoyl-CoA <-> H2O + Trans-Tetradec-2-enoyl-CoA  (cytosol)
   Genes: WP_088332282.1 or WP_088332322.1 or WP_088332981.1 or WP_088334280.1 or WP_088334749.1 or WP_088334867.1

12. Acyl-CoA dehydrogenase (octadecanoyl-CoA)
   FAD + Stearoyl-CoA (n-C18:0CoA) <-> FADH2 + Trans-Octadec-2-enoyl-CoA  (cytosol)
   Genes: WP_088332933.1 or WP_088333159.1 or WP_088333841.1 or WP_088334168.1 or WP_088334490.1 or WP_088334493.1

13. 3-cis-2-trans-enoyl-CoA isomerase, EC 5.3.3.8
   Octadecenoyl-CoA (n-C18:1CoA) <-> Trans-Octadec-2-enoyl-CoA  (cytosol)
   Genes: WP_088332282.1 or WP_088332322.1 or WP_088332981.1 or WP_088333942.1 or WP_088334280.1 or WP_088334749.1

14. 3-hydroxyacyl-CoA dehydratase (3-hydroxyoctadecanoyl-CoA), EC 4.2.1.134
   (S)-3-Hydroxyoctadecanoyl-CoA <-> H2O + Trans-Octadec-2-enoyl-CoA  (cytosol)
   Genes: WP_088332282.1 or WP_088332322.1 or WP_088332497.1 or WP_088332981.1 or WP_088334280.1 or WP_088334749.1

15. 3-cis-2-trans-enoyl-CoA isomerase, EC 5.3.3.8
   Hexadecenoyl-CoA (n-C16:1CoA) <-> Trans-Hexadec-2-enoyl-CoA  (cytosol)
   Genes: WP_088332282.1 or WP_088332322.1 or WP_088332981.1 or WP_088333942.1 or WP_088334280.1 or WP_088334749.1

16. Acyl-CoA dehydrogenase (hexadecanoyl-CoA), EC 1.3.99.3
   FAD + Palmitoyl-CoA (n-C16:0CoA) <-> FADH2 + Trans-Hexadec-2-enoyl-CoA  (cytosol)
   Genes: WP_088332933.1 or WP_088333159.1 or WP_088333841.1 or WP_088334168.1 or WP_088334490.1 or WP_088334493.1

17. 3-hydroxyacyl-CoA dehydratase (3-hydroxyhexadecanoyl-CoA), EC 4.2.1.74
   (S)-3-Hydroxyhexadecanoyl-CoA <-> H2O + Trans-Hexadec-2-enoyl-CoA  (cytosol)
   Genes: WP_088332282.1 or WP_088332322.1 or WP_088332981.1 or WP_088334280.1 or WP_088334749.1 or WP_088334867.1

18. Acetyl-CoA C-acetyltransferase, EC 2.3.1.9
   2 Acetyl-CoA <-> Acetoacetyl-CoA + CoA  (cytosol)
   Genes: WP_088331401.1 or WP_088333405.1 or WP_088333847.1 or WP_088334656.1

19. 3-hydroxyacyl-CoA dehydrogenase (acetoacetyl-CoA), EC 1.1.1.35
   Acetoacetyl-CoA + H+ + NADH <-> (S)-3-Hydroxybutanoyl-CoA + NAD+  (cytosol)
   Genes: WP_088332282.1 or WP_088333881.1

20. 3-hydroxyacyl-CoA dehydrogenase (acetoacetyl-CoA), EC 1.1.1.35
   (S)-3-Hydroxybutanoyl-CoA + NAD+ -> Acetoacetyl-CoA + H+ + NADH  (cytosol)
   Genes: WP_088332282.1 or WP_088333848.1 or WP_088333942.1

21. 3-ketoacyl-CoA thiolase, EC 2.3.1.9
   Acetoacetyl-CoA + CoA -> 2 Acetyl-CoA  (cytosol)
   Genes: WP_088332744.1 or WP_088333847.1

22. Acetyl-CoA C-acyltransferase (butanoyl-CoA) (r), EC 2.3.1.9
   Acetyl-CoA + Butanoyl-CoA <-> 3-Oxohexanoyl-CoA + CoA  (cytosol)
   Genes: WP_088333405.1 or WP_088333847.1 or WP_088334656.1

23. 3-hydroxyacyl-CoA dehydrogenase (3-oxohexanoyl-CoA), EC 1.1.1.35
   3-Oxohexanoyl-CoA + H+ + NADH <-> (S)-3-Hydroxyhexanoyl-CoA + NAD+  (cytosol)
   Genes: WP_088332282.1 or WP_088333881.1

24. 3-hydroxyacyl-CoA dehydrogenase (3-oxohexanoyl-CoA), EC 1.1.1.35
   (S)-3-Hydroxyhexanoyl-CoA + NAD+ -> 3-Oxohexanoyl-CoA + H+ + NADH  (cytosol)
   Genes: WP_088332282.1 or WP_088333848.1 or WP_088333942.1

25. Acetyl-CoA C-acyltransferase (hexanoyl-CoA) (r), EC 2.3.1.9
   Acetyl-CoA + Hexanoyl-CoA (n-C6:0CoA) <-> 3-Oxooctanoyl-CoA + CoA  (cytosol)
   Genes: WP_088333847.1 or WP_088334656.1

26. 3-hydroxyacyl-CoA dehydrogenase (3-oxooctanoyl-CoA), EC 1.1.1.35
   3-Oxooctanoyl-CoA + H+ + NADH <-> (S)-3-Hydroxyoctanoyl-CoA + NAD+  (cytosol)
   Genes: WP_088332282.1 or WP_088333881.1

27. 3-hydroxyacyl-CoA dehydrogenase (3-oxooctanoyl-CoA), EC 1.1.1.35
   (S)-3-Hydroxyoctanoyl-CoA + NAD+ -> 3-Oxooctanoyl-CoA + H+ + NADH  (cytosol)
   Genes: WP_088332282.1 or WP_088333848.1 or WP_088333942.1

28. Acetyl-CoA C-acyltransferase (octanoyl-CoA) (r), EC 2.3.1.9
   Acetyl-CoA + Octanoyl-CoA (n-C8:0CoA) <-> 3-Oxodecanoyl-CoA + CoA  (cytosol)
   Genes: WP_088333847.1 or WP_088334656.1

29. 3-hydroxyacyl-CoA dehydrogenase (3-oxodecanoyl-CoA), EC 1.1.1.35
   3-Oxodecanoyl-CoA + H+ + NADH <-> (S)-3-Hydroxydecanoyl-CoA + NAD+  (cytosol)
   Genes: WP_088332282.1 or WP_088333881.1

30. 3-hydroxyacyl-CoA dehydratase (3-hydroxydecanoyl-CoA), EC 4.2.1.74
   (S)-3-Hydroxydecanoyl-CoA <-> Trans-Dec-2-enoyl-CoA + H2O  (cytosol)
   Genes: WP_088332282.1 or WP_088332322.1 or WP_088332981.1 or WP_088334280.1 or WP_088334749.1 or WP_088334867.1

31. Acyl-CoA dehydrogenase (decanoyl-CoA), EC 1.3.99.3
   Decanoyl-CoA (n-C10:0CoA) + FAD <-> Trans-Dec-2-enoyl-CoA + FADH2  (cytosol)
   Genes: WP_088332933.1 or WP_088333159.1 or WP_088333841.1 or WP_088334168.1 or WP_088334490.1 or WP_088334493.1

32. 3-hydroxyacyl-CoA dehydrogenase (3-oxodecanoyl-CoA), EC 1.1.1.35
   (S)-3-Hydroxydecanoyl-CoA + NAD+ -> 3-Oxodecanoyl-CoA + H+ + NADH  (cytosol)
   Genes: WP_088332282.1 or WP_088333848.1 or WP_088333942.1

33. Acetyl-CoA C-acyltransferase (dodecanoyl-CoA) (r), EC 2.3.1.9
   Acetyl-CoA + Dodecanoyl-CoA (n-C12:0CoA) <-> 3-Oxotetradecanoyl-CoA + CoA  (cytosol)
   Genes: WP_088333847.1 or WP_088334656.1

34. 3-hydroxyacyl-CoA dehydrogenase (3-oxotetradecanoyl-CoA), EC 1.1.1.35
   3-Oxotetradecanoyl-CoA + H+ + NADH <-> (S)-3-Hydroxytetradecanoyl-CoA + NAD+  (cytosol)
   Genes: WP_088332282.1 or WP_088333881.1

35. 3-hydroxyacyl-CoA dehydrogenase (3-oxotetradecanoyl-CoA), EC 1.1.1.35
   (S)-3-Hydroxytetradecanoyl-CoA + NAD+ -> 3-Oxotetradecanoyl-CoA + H+ + NADH  (cytosol)
   Genes: WP_088332282.1 or WP_088333848.1 or WP_088333942.1

36. Acetyl-CoA C-acyltransferase (tetradecanoyl-CoA) (r), EC 2.3.1.9
   Acetyl-CoA + Tetradecanoyl-CoA (n-C14:0CoA) <-> 3-Oxohexadecanoyl-CoA + CoA  (cytosol)
   Genes: WP_088333847.1 or WP_088334656.1

37. 3-hydroxyacyl-CoA dehydrogenase (3-oxohexadecanoyl-CoA), EC 1.1.1.35
   3-Oxohexadecanoyl-CoA + H+ + NADH <-> (S)-3-Hydroxyhexadecanoyl-CoA + NAD+  (cytosol)
   Genes: WP_088332282.1 or WP_088333881.1

38. 3-hydroxyacyl-CoA dehydrogenase (3-oxohexadecanoyl-CoA), EC 1.1.1.35
   (S)-3-Hydroxyhexadecanoyl-CoA + NAD+ -> 3-Oxohexadecanoyl-CoA + H+ + NADH  (cytosol)
   Genes: WP_088332282.1 or WP_088333848.1 or WP_088333942.1

39. Acetyl-CoA acyltransferase (hexadecanoyl-CoA), (r)
   3-Oxooctadecanoyl-CoA + CoA <-> Acetyl-CoA + Palmitoyl-CoA (n-C16:0CoA)  (cytosol)
   Genes: WP_088333847.1 or WP_088334656.1

40. Acetyl-CoA carboxylase, EC 6.4.1.2
   Acetyl-CoA + ATP + Bicarbonate -> ADP + H+ + Malonyl-CoA + Phosphate  (cytosol)
   Genes: WP_088332205.1 and WP_088332207.1 and WP_088332292.1 and WP_088333520.1

41. Malonyl-CoA-ACP transacylase, EC 2.3.1.86
   Acyl carrier protein + Malonyl-CoA <-> CoA + Malonyl-[acyl-carrier protein]  (cytosol)
   Genes: WP_088332446.1 or (WP_046410516.1 and WP_088332446.1)

42. Beta-ketoacyl-ACP synthase, EC 2.3.1.86
   Acetyl-ACP + H+ + Malonyl-[acyl-carrier protein] -> Acyl carrier protein + Acetoacetyl-ACP + CO2  (cytosol)
   Genes: WP_088332450.1 or WP_088333812.1

43. Acetyl-CoA ACP transacylase, EC 2.3.1.86
   Acyl carrier protein + Acetyl-CoA <-> Acetyl-ACP + CoA  (cytosol)
   Genes: WP_088332450.1 or WP_088333812.1 or (WP_046410516.1 and WP_088333812.1)

44. Beta-ketoacyl-ACP synthase (2), EC 2.3.1.180
   Acetyl-CoA + H+ + Malonyl-[acyl-carrier protein] -> Acetoacetyl-ACP + CO2 + CoA  (cytosol)
   Genes: WP_088332450.1 or WP_088333812.1

45. 3-hydroxy-myristoyl-ACP synthesis
   Dodecanoyl-ACP (n-C12:0ACP) + 2 H+ + Malonyl-[acyl-carrier protein] + NADPH -> (R)-3-Hydroxytetradecanoyl-[acyl-carrier protein] + Acyl carrier protein + CO2 + NADP+  (cytosol)
   Genes: WP_088332448.1 and WP_088332450.1

46. Malonyl-ACP decarboxylase, EC 4.1.1.87
   H+ + Malonyl-[acyl-carrier protein] -> Acetyl-ACP + CO2  (cytosol)
   Genes: WP_088332450.1 or WP_088333812.1

47. Acetyl-CoA C-acyltransferase (decanoyl-CoA) (r), EC 2.3.1.9
   3-Oxododecanoyl-CoA + CoA -> Acetyl-CoA + Decanoyl-CoA (n-C10:0CoA)  (cytosol)
   Genes: WP_088333847.1 or WP_088334656.1

48. CDP-Diacylglycerol pyrophostatase (Ecoli)
   H2O + 0.02 CDPdiacylglycerol (E coli) -> CMP + 2 H+ + 0.02 Phosphatidate (E.coli)  (cytosol)

49. CDP-Diacylglycerol synthetase (Ecoli)
   CTP + H+ + 0.02 Phosphatidate (E.coli) <-> Diphosphate + 0.02 CDPdiacylglycerol (E coli)  (cytosol)
   Genes: WP_088333182.1

50. 3-hydroxyacyl-CoA dehydrogenase (3-oxododecanoyl-CoA), EC 1.1.1.35
   3-Oxododecanoyl-CoA + H+ + NADH <-> (S)-3-Hydroxydodecanoyl-CoA + NAD+  (cytosol)
   Genes: WP_088332282.1 or WP_088333881.1

51. 3-hydroxyacyl-CoA dehydrogenase (3-oxododecanoyl-CoA), EC 1.1.1.35
   (S)-3-Hydroxydodecanoyl-CoA + NAD+ -> 3-Oxododecanoyl-CoA + H+ + NADH  (cytosol)
   Genes: WP_088332282.1 or WP_088333848.1 or WP_088333942.1

52. 3-hydroxyacyl-CoA dehydrogenase (3-oxooctadecanoyl-CoA), peroxisomal, EC 1.1.1.35
   3-Oxooctadecanoyl-CoA + H+ + NADH <-> (S)-3-Hydroxyoctadecanoyl-CoA + NAD+  (cytosol)
   Genes: WP_088332282.1 or WP_088333881.1

53. 3-hydroxyacyl-CoA dehydrogenase (3-oxooctadecanoyl-CoA), EC 1.1.1.35
   (S)-3-Hydroxyoctadecanoyl-CoA + NAD+ -> 3-Oxooctadecanoyl-CoA + H+ + NADH  (cytosol)
   Genes: WP_088332282.1 or WP_088333942.1

Subsystem: Membrane Lipid Metabolism